Regulon: Rsa1.0_03981.1_g00004.1 targets (part 1 of 3)
Species: Raphanus sativus
Database: PlantRegMap
Method: promoter motif matches that lie in conserved elements or pass the FunTFBS conservation filter

Targets with a functional binding site (FunTFBS) (919):
Rsa1.0_00001.1_g00036.1 Rsa1.0_00001.1_g00037.1 Rsa1.0_00001.1_g00042.1 Rsa1.0_00001.1_g00074.1 Rsa1.0_00001.1_g00076.1 Rsa1.0_00002.1_g00025.1 Rsa1.0_00003.1_g00028.1 Rsa1.0_00005.1_g00017.1 Rsa1.0_00006.1_g00038.1 Rsa1.0_00006.1_g00042.1 Rsa1.0_00007.1_g00004.1 Rsa1.0_00007.1_g00032.1 Rsa1.0_00008.1_g00014.1 Rsa1.0_00008.1_g00051.1 Rsa1.0_00008.1_g00052.1 Rsa1.0_00009.1_g00010.1 Rsa1.0_00009.1_g00013.1 Rsa1.0_00009.1_g00014.1 Rsa1.0_00011.1_g00030.1 Rsa1.0_00011.1_g00036.1 Rsa1.0_00012.1_g00015.1 Rsa1.0_00012.1_g00031.1 Rsa1.0_00013.1_g00006.1 Rsa1.0_00013.1_g00010.1 Rsa1.0_00014.1_g00012.1
Rsa1.0_00014.1_g00017.1 Rsa1.0_00015.1_g00022.1 Rsa1.0_00015.1_g00033.1 Rsa1.0_00015.1_g00042.1 Rsa1.0_00015.1_g00044.1 Rsa1.0_00015.1_g00091.1 Rsa1.0_00016.1_g00050.1 Rsa1.0_00016.1_g00051.1 Rsa1.0_00016.1_g00052.1 Rsa1.0_00016.1_g00064.1 Rsa1.0_00016.1_g00089.1 Rsa1.0_00017.1_g00002.1 Rsa1.0_00017.1_g00010.1 Rsa1.0_00017.1_g00062.1 Rsa1.0_00017.1_g00069.1 Rsa1.0_00017.1_g00070.1 Rsa1.0_00017.1_g00131.1 Rsa1.0_00017.1_g00157.1 Rsa1.0_00018.1_g00047.1 Rsa1.0_00019.1_g00025.1 Rsa1.0_00019.1_g00055.1 Rsa1.0_00019.1_g00058.1 Rsa1.0_00024.1_g00015.1 Rsa1.0_00025.1_g00016.1 Rsa1.0_00026.1_g00033.1
Rsa1.0_00027.1_g00019.1 Rsa1.0_00028.1_g00018.1 Rsa1.0_00029.1_g00003.1 Rsa1.0_00030.1_g00044.1 Rsa1.0_00032.1_g00007.1 Rsa1.0_00034.1_g00005.1 Rsa1.0_00034.1_g00045.1 Rsa1.0_00035.1_g00001.1 Rsa1.0_00035.1_g00002.1 Rsa1.0_00035.1_g00003.1 Rsa1.0_00037.1_g00011.1 Rsa1.0_00037.1_g00022.1 Rsa1.0_00038.1_g00016.1 Rsa1.0_00039.1_g00014.1 Rsa1.0_00045.1_g00034.1 Rsa1.0_00046.1_g00031.1 Rsa1.0_00047.1_g00011.1 Rsa1.0_00048.1_g00005.1 Rsa1.0_00049.1_g00007.1 Rsa1.0_00049.1_g00022.1 Rsa1.0_00050.1_g00021.1 Rsa1.0_00050.1_g00030.1 Rsa1.0_00051.1_g00007.1 Rsa1.0_00051.1_g00034.1 Rsa1.0_00054.1_g00037.1
Rsa1.0_00055.1_g00005.1 Rsa1.0_00055.1_g00014.1 Rsa1.0_00056.1_g00041.1 Rsa1.0_00058.1_g00019.1 Rsa1.0_00058.1_g00026.1 Rsa1.0_00059.1_g00029.1 Rsa1.0_00059.1_g00030.1 Rsa1.0_00060.1_g00055.1 Rsa1.0_00060.1_g00056.1 Rsa1.0_00061.1_g00006.1 Rsa1.0_00064.1_g00036.1 Rsa1.0_00065.1_g00025.1 Rsa1.0_00067.1_g00005.1 Rsa1.0_00068.1_g00012.1 Rsa1.0_00069.1_g00022.1 Rsa1.0_00069.1_g00036.1 Rsa1.0_00069.1_g00043.1 Rsa1.0_00070.1_g00026.1 Rsa1.0_00073.1_g00023.1 Rsa1.0_00075.1_g00016.1 Rsa1.0_00075.1_g00027.1 Rsa1.0_00076.1_g00005.1 Rsa1.0_00076.1_g00007.1 Rsa1.0_00078.1_g00001.1 Rsa1.0_00078.1_g00018.1
Rsa1.0_00082.1_g00016.1 Rsa1.0_00083.1_g00014.1 Rsa1.0_00083.1_g00031.1 Rsa1.0_00083.1_g00032.1 Rsa1.0_00085.1_g00007.1 Rsa1.0_00085.1_g00018.1 Rsa1.0_00085.1_g00019.1 Rsa1.0_00086.1_g00016.1 Rsa1.0_00087.1_g00051.1 Rsa1.0_00087.1_g00063.1 Rsa1.0_00087.1_g00085.1 Rsa1.0_00087.1_g00109.1 Rsa1.0_00088.1_g00001.1 Rsa1.0_00088.1_g00002.1 Rsa1.0_00088.1_g00013.1 Rsa1.0_00088.1_g00024.1 Rsa1.0_00089.1_g00022.1 Rsa1.0_00089.1_g00031.1 Rsa1.0_00090.1_g00028.1 Rsa1.0_00092.1_g00073.1 Rsa1.0_00093.1_g00003.1 Rsa1.0_00093.1_g00040.1 Rsa1.0_00093.1_g00045.1 Rsa1.0_00096.1_g00027.1 Rsa1.0_00100.1_g00008.1
Rsa1.0_00100.1_g00035.1 Rsa1.0_00102.1_g00023.1 Rsa1.0_00105.1_g00031.1 Rsa1.0_00107.1_g00067.1 Rsa1.0_00108.1_g00058.1 Rsa1.0_00110.1_g00001.1 Rsa1.0_00110.1_g00002.1 Rsa1.0_00112.1_g00021.1 Rsa1.0_00116.1_g00028.1 Rsa1.0_00117.1_g00023.1 Rsa1.0_00119.1_g00003.1 Rsa1.0_00119.1_g00037.1 Rsa1.0_00119.1_g00057.1 Rsa1.0_00119.1_g00061.1 Rsa1.0_00120.1_g00003.1 Rsa1.0_00121.1_g00037.1 Rsa1.0_00124.1_g00043.1 Rsa1.0_00128.1_g00015.1 Rsa1.0_00129.1_g00008.1 Rsa1.0_00129.1_g00009.1 Rsa1.0_00129.1_g00029.1 Rsa1.0_00130.1_g00023.1 Rsa1.0_00131.1_g00009.1 Rsa1.0_00131.1_g00022.1 Rsa1.0_00131.1_g00030.1
Rsa1.0_00131.1_g00038.1 Rsa1.0_00131.1_g00056.1 Rsa1.0_00132.1_g00002.1 Rsa1.0_00133.1_g00010.1 Rsa1.0_00135.1_g00031.1 Rsa1.0_00136.1_g00014.1 Rsa1.0_00151.1_g00019.1 Rsa1.0_00152.1_g00021.1 Rsa1.0_00152.1_g00026.1 Rsa1.0_00153.1_g00028.1 Rsa1.0_00155.1_g00010.1 Rsa1.0_00157.1_g00032.1 Rsa1.0_00161.1_g00019.1 Rsa1.0_00161.1_g00026.1 Rsa1.0_00161.1_g00030.1 Rsa1.0_00162.1_g00006.1 Rsa1.0_00162.1_g00015.1 Rsa1.0_00164.1_g00006.1 Rsa1.0_00165.1_g00022.1 Rsa1.0_00167.1_g00016.1 Rsa1.0_00167.1_g00020.1 Rsa1.0_00171.1_g00009.1 Rsa1.0_00173.1_g00032.1 Rsa1.0_00177.1_g00010.1 Rsa1.0_00179.1_g00034.1
Rsa1.0_00180.1_g00019.1 Rsa1.0_00181.1_g00003.1 Rsa1.0_00183.1_g00017.1 Rsa1.0_00189.1_g00003.1 Rsa1.0_00190.1_g00013.1 Rsa1.0_00191.1_g00032.1 Rsa1.0_00192.1_g00016.1 Rsa1.0_00192.1_g00030.1 Rsa1.0_00195.1_g00011.1 Rsa1.0_00196.1_g00008.1 Rsa1.0_00196.1_g00009.1 Rsa1.0_00197.1_g00002.1 Rsa1.0_00197.1_g00014.1 Rsa1.0_00198.1_g00004.1 Rsa1.0_00198.1_g00025.1 Rsa1.0_00199.1_g00007.1 Rsa1.0_00200.1_g00014.1 Rsa1.0_00200.1_g00020.1 Rsa1.0_00201.1_g00034.1 Rsa1.0_00203.1_g00017.1 Rsa1.0_00207.1_g00015.1 Rsa1.0_00210.1_g00004.1 Rsa1.0_00211.1_g00020.1 Rsa1.0_00211.1_g00028.1 Rsa1.0_00211.1_g00041.1
Rsa1.0_00213.1_g00007.1 Rsa1.0_00213.1_g00013.1 Rsa1.0_00216.1_g00012.1 Rsa1.0_00217.1_g00009.1 Rsa1.0_00217.1_g00013.1 Rsa1.0_00219.1_g00010.1 Rsa1.0_00220.1_g00017.1 Rsa1.0_00221.1_g00029.1 Rsa1.0_00223.1_g00012.1 Rsa1.0_00224.1_g00002.1 Rsa1.0_00224.1_g00012.1 Rsa1.0_00224.1_g00020.1 Rsa1.0_00233.1_g00015.1 Rsa1.0_00237.1_g00009.1 Rsa1.0_00237.1_g00037.1 Rsa1.0_00239.1_g00009.1 Rsa1.0_00240.1_g00021.1 Rsa1.0_00246.1_g00025.1 Rsa1.0_00247.1_g00010.1 Rsa1.0_00248.1_g00006.1 Rsa1.0_00249.1_g00009.1 Rsa1.0_00254.1_g00006.1 Rsa1.0_00254.1_g00007.1 Rsa1.0_00260.1_g00002.1 Rsa1.0_00269.1_g00021.1
Rsa1.0_00269.1_g00025.1 Rsa1.0_00269.1_g00026.1 Rsa1.0_00269.1_g00035.1 Rsa1.0_00269.1_g00039.1 Rsa1.0_00269.1_g00043.1 Rsa1.0_00271.1_g00012.1 Rsa1.0_00272.1_g00024.1 Rsa1.0_00273.1_g00002.1 Rsa1.0_00273.1_g00047.1 Rsa1.0_00273.1_g00048.1 Rsa1.0_00281.1_g00012.1 Rsa1.0_00281.1_g00016.1 Rsa1.0_00284.1_g00020.1 Rsa1.0_00284.1_g00026.1 Rsa1.0_00285.1_g00009.1 Rsa1.0_00289.1_g00006.1 Rsa1.0_00291.1_g00021.1 Rsa1.0_00292.1_g00002.1 Rsa1.0_00294.1_g00001.1 Rsa1.0_00294.1_g00012.1 Rsa1.0_00296.1_g00006.1 Rsa1.0_00301.1_g00002.1 Rsa1.0_00302.1_g00024.1 Rsa1.0_00303.1_g00018.1 Rsa1.0_00305.1_g00021.1
Rsa1.0_00306.1_g00010.1 Rsa1.0_00307.1_g00007.1 Rsa1.0_00308.1_g00019.1 Rsa1.0_00310.1_g00013.1 Rsa1.0_00317.1_g00013.1 Rsa1.0_00317.1_g00017.1 Rsa1.0_00320.1_g00015.1 Rsa1.0_00324.1_g00014.1 Rsa1.0_00326.1_g00016.1 Rsa1.0_00326.1_g00026.1 Rsa1.0_00327.1_g00013.1 Rsa1.0_00328.1_g00005.1 Rsa1.0_00328.1_g00012.1 Rsa1.0_00329.1_g00009.1 Rsa1.0_00331.1_g00019.1 Rsa1.0_00333.1_g00015.1 Rsa1.0_00335.1_g00019.1 Rsa1.0_00335.1_g00022.1 Rsa1.0_00336.1_g00037.1 Rsa1.0_00340.1_g00001.1 Rsa1.0_00340.1_g00012.1 Rsa1.0_00347.1_g00008.1 Rsa1.0_00349.1_g00004.1 Rsa1.0_00350.1_g00013.1 Rsa1.0_00351.1_g00002.1
Rsa1.0_00354.1_g00032.1 Rsa1.0_00355.1_g00004.1 Rsa1.0_00358.1_g00003.1 Rsa1.0_00358.1_g00015.1 Rsa1.0_00358.1_g00018.1 Rsa1.0_00359.1_g00013.1 Rsa1.0_00362.1_g00013.1 Rsa1.0_00362.1_g00019.1 Rsa1.0_00362.1_g00025.1 Rsa1.0_00362.1_g00030.1 Rsa1.0_00367.1_g00010.1 Rsa1.0_00370.1_g00013.1 Rsa1.0_00370.1_g00021.1 Rsa1.0_00372.1_g00007.1 Rsa1.0_00373.1_g00004.1 Rsa1.0_00376.1_g00015.1 Rsa1.0_00377.1_g00006.1 Rsa1.0_00382.1_g00021.1 Rsa1.0_00383.1_g00026.1 Rsa1.0_00383.1_g00028.1 Rsa1.0_00385.1_g00006.1 Rsa1.0_00387.1_g00001.1 Rsa1.0_00387.1_g00020.1 Rsa1.0_00387.1_g00026.1 Rsa1.0_00387.1_g00054.1
Rsa1.0_00392.1_g00015.1 Rsa1.0_00392.1_g00016.1 Rsa1.0_00394.1_g00017.1 Rsa1.0_00400.1_g00009.1 Rsa1.0_00409.1_g00021.1 Rsa1.0_00410.1_g00005.1 Rsa1.0_00410.1_g00006.1 Rsa1.0_00411.1_g00014.1 Rsa1.0_00412.1_g00010.1 Rsa1.0_00413.1_g00014.1 Rsa1.0_00416.1_g00005.1 Rsa1.0_00417.1_g00012.1 Rsa1.0_00417.1_g00017.1 Rsa1.0_00421.1_g00012.1 Rsa1.0_00422.1_g00008.1 Rsa1.0_00425.1_g00002.1 Rsa1.0_00425.1_g00022.1 Rsa1.0_00426.1_g00002.1 Rsa1.0_00449.1_g00013.1 Rsa1.0_00455.1_g00006.1 Rsa1.0_00459.1_g00004.1 Rsa1.0_00460.1_g00008.1 Rsa1.0_00460.1_g00013.1 Rsa1.0_00465.1_g00003.1 Rsa1.0_00469.1_g00002.1
Rsa1.0_00469.1_g00003.1 Rsa1.0_00472.1_g00028.1 Rsa1.0_00479.1_g00013.1 Rsa1.0_00480.1_g00022.1 Rsa1.0_00481.1_g00005.1 Rsa1.0_00482.1_g00004.1 Rsa1.0_00482.1_g00015.1 Rsa1.0_00487.1_g00002.1 Rsa1.0_00488.1_g00007.1 Rsa1.0_00491.1_g00010.1 Rsa1.0_00491.1_g00011.1 Rsa1.0_00492.1_g00012.1 Rsa1.0_00493.1_g00009.1 Rsa1.0_00500.1_g00011.1 Rsa1.0_00504.1_g00015.1 Rsa1.0_00507.1_g00001.1 Rsa1.0_00508.1_g00005.1 Rsa1.0_00509.1_g00009.1 Rsa1.0_00510.1_g00005.1 Rsa1.0_00512.1_g00021.1 Rsa1.0_00513.1_g00014.1 Rsa1.0_00514.1_g00016.1 Rsa1.0_00516.1_g00001.1 Rsa1.0_00518.1_g00007.1 Rsa1.0_00519.1_g00011.1
Rsa1.0_00522.1_g00001.1 Rsa1.0_00538.1_g00007.1 Rsa1.0_00547.1_g00005.1 Rsa1.0_00548.1_g00007.1 Rsa1.0_00556.1_g00022.1 Rsa1.0_00556.1_g00036.1 Rsa1.0_00557.1_g00006.1 Rsa1.0_00560.1_g00003.1 Rsa1.0_00562.1_g00010.1 Rsa1.0_00564.1_g00005.1 Rsa1.0_00564.1_g00007.1 Rsa1.0_00565.1_g00008.1 Rsa1.0_00567.1_g00002.1 Rsa1.0_00568.1_g00017.1 Rsa1.0_00570.1_g00015.1 Rsa1.0_00576.1_g00016.1 Rsa1.0_00576.1_g00017.1 Rsa1.0_00577.1_g00012.1 Rsa1.0_00580.1_g00003.1 Rsa1.0_00581.1_g00018.1 Rsa1.0_00604.1_g00004.1 Rsa1.0_00604.1_g00020.1 Rsa1.0_00604.1_g00024.1 Rsa1.0_00605.1_g00015.1 Rsa1.0_00605.1_g00016.1
Rsa1.0_00607.1_g00010.1 Rsa1.0_00608.1_g00013.1 Rsa1.0_00609.1_g00006.1 Rsa1.0_00620.1_g00013.1 Rsa1.0_00621.1_g00004.1 Rsa1.0_00622.1_g00004.1 Rsa1.0_00622.1_g00013.1 Rsa1.0_00628.1_g00024.1 Rsa1.0_00631.1_g00003.1 Rsa1.0_00632.1_g00025.1 Rsa1.0_00637.1_g00006.1 Rsa1.0_00637.1_g00007.1 Rsa1.0_00638.1_g00010.1 Rsa1.0_00640.1_g00013.1 Rsa1.0_00647.1_g00002.1 Rsa1.0_00648.1_g00002.1 Rsa1.0_00648.1_g00003.1 Rsa1.0_00652.1_g00003.1 Rsa1.0_00660.1_g00002.1 Rsa1.0_00661.1_g00018.1 Rsa1.0_00662.1_g00015.1 Rsa1.0_00663.1_g00018.1 Rsa1.0_00668.1_g00008.1 Rsa1.0_00672.1_g00002.1 Rsa1.0_00676.1_g00010.1
Rsa1.0_00677.1_g00010.1 Rsa1.0_00677.1_g00011.1 Rsa1.0_00681.1_g00004.1 Rsa1.0_00681.1_g00011.1 Rsa1.0_00683.1_g00015.1 Rsa1.0_00688.1_g00008.1 Rsa1.0_00695.1_g00005.1 Rsa1.0_00699.1_g00006.1 Rsa1.0_00699.1_g00010.1 Rsa1.0_00701.1_g00011.1 Rsa1.0_00704.1_g00007.1 Rsa1.0_00706.1_g00005.1 Rsa1.0_00706.1_g00013.1 Rsa1.0_00706.1_g00017.1 Rsa1.0_00706.1_g00038.1 Rsa1.0_00709.1_g00013.1 Rsa1.0_00710.1_g00011.1 Rsa1.0_00713.1_g00011.1 Rsa1.0_00714.1_g00002.1 Rsa1.0_00729.1_g00005.1 Rsa1.0_00734.1_g00003.1 Rsa1.0_00737.1_g00013.1 Rsa1.0_00739.1_g00004.1 Rsa1.0_00740.1_g00006.1 Rsa1.0_00740.1_g00017.1
Rsa1.0_00754.1_g00001.1 Rsa1.0_00757.1_g00004.1 Rsa1.0_00758.1_g00007.1 Rsa1.0_00759.1_g00008.1 Rsa1.0_00761.1_g00006.1 Rsa1.0_00769.1_g00001.1 Rsa1.0_00769.1_g00002.1 Rsa1.0_00785.1_g00004.1 Rsa1.0_00790.1_g00020.1 Rsa1.0_00797.1_g00011.1 Rsa1.0_00798.1_g00011.1 Rsa1.0_00800.1_g00012.1 Rsa1.0_00803.1_g00004.1 Rsa1.0_00803.1_g00016.1 Rsa1.0_00804.1_g00002.1 Rsa1.0_00804.1_g00003.1 Rsa1.0_00805.1_g00017.1 Rsa1.0_00816.1_g00007.1 Rsa1.0_00816.1_g00023.1 Rsa1.0_00820.1_g00001.1 Rsa1.0_00823.1_g00012.1 Rsa1.0_00834.1_g00002.1 Rsa1.0_00837.1_g00003.1 Rsa1.0_00840.1_g00001.1 Rsa1.0_00844.1_g00012.1
Rsa1.0_00844.1_g00013.1 Rsa1.0_00853.1_g00007.1 Rsa1.0_00865.1_g00003.1 Rsa1.0_00874.1_g00003.1 Rsa1.0_00879.1_g00006.1 Rsa1.0_00887.1_g00007.1 Rsa1.0_00887.1_g00008.1 Rsa1.0_00888.1_g00001.1 Rsa1.0_00888.1_g00013.1 Rsa1.0_00892.1_g00004.1 Rsa1.0_00897.1_g00012.1 Rsa1.0_00905.1_g00011.1 Rsa1.0_00906.1_g00008.1 Rsa1.0_00906.1_g00009.1 Rsa1.0_00907.1_g00001.1 Rsa1.0_00913.1_g00008.1 Rsa1.0_00913.1_g00009.1 Rsa1.0_00916.1_g00006.1 Rsa1.0_00921.1_g00006.1 Rsa1.0_00923.1_g00003.1 Rsa1.0_00923.1_g00018.1 Rsa1.0_00926.1_g00010.1 Rsa1.0_00929.1_g00009.1 Rsa1.0_00936.1_g00014.1 Rsa1.0_00939.1_g00009.1
Rsa1.0_00944.1_g00004.1 Rsa1.0_00944.1_g00005.1 Rsa1.0_00947.1_g00009.1 Rsa1.0_00950.1_g00006.1 Rsa1.0_00950.1_g00007.1 Rsa1.0_00952.1_g00001.1 Rsa1.0_00957.1_g00001.1 Rsa1.0_00959.1_g00007.1 Rsa1.0_00961.1_g00008.1 Rsa1.0_00964.1_g00006.1 Rsa1.0_00965.1_g00004.1 Rsa1.0_00965.1_g00005.1 Rsa1.0_00966.1_g00007.1 Rsa1.0_00969.1_g00009.1 Rsa1.0_00970.1_g00001.1 Rsa1.0_00970.1_g00010.1 Rsa1.0_00977.1_g00010.1 Rsa1.0_00978.1_g00008.1 Rsa1.0_00986.1_g00007.1 Rsa1.0_00989.1_g00006.1 Rsa1.0_00990.1_g00005.1 Rsa1.0_00996.1_g00005.1 Rsa1.0_00999.1_g00007.1 Rsa1.0_01004.1_g00016.1 Rsa1.0_01016.1_g00022.1
Rsa1.0_01018.1_g00013.1 Rsa1.0_01027.1_g00002.1 Rsa1.0_01034.1_g00006.1 Rsa1.0_01035.1_g00003.1 Rsa1.0_01042.1_g00001.1 Rsa1.0_01043.1_g00005.1 Rsa1.0_01044.1_g00004.1 Rsa1.0_01047.1_g00007.1 Rsa1.0_01049.1_g00007.1 Rsa1.0_01081.1_g00004.1 Rsa1.0_01091.1_g00003.1 Rsa1.0_01091.1_g00008.1 Rsa1.0_01095.1_g00002.1 Rsa1.0_01102.1_g00008.1 Rsa1.0_01104.1_g00017.1 Rsa1.0_01104.1_g00026.1 Rsa1.0_01105.1_g00004.1 Rsa1.0_01105.1_g00005.1 Rsa1.0_01110.1_g00011.1 Rsa1.0_01115.1_g00005.1 Rsa1.0_01117.1_g00001.1 Rsa1.0_01130.1_g00004.1 Rsa1.0_01132.1_g00003.1 Rsa1.0_01147.1_g00004.1 Rsa1.0_01155.1_g00008.1
Rsa1.0_01170.1_g00015.1 Rsa1.0_01171.1_g00001.1 Rsa1.0_01177.1_g00004.1 Rsa1.0_01179.1_g00005.1 Rsa1.0_01182.1_g00001.1 Rsa1.0_01182.1_g00002.1 Rsa1.0_01189.1_g00007.1 Rsa1.0_01197.1_g00007.1 Rsa1.0_01198.1_g00008.1 Rsa1.0_01199.1_g00009.1 Rsa1.0_01201.1_g00006.1 Rsa1.0_01202.1_g00002.1 Rsa1.0_01204.1_g00011.1 Rsa1.0_01214.1_g00014.1 Rsa1.0_01218.1_g00002.1 Rsa1.0_01220.1_g00019.1 Rsa1.0_01234.1_g00006.1 Rsa1.0_01234.1_g00010.1 Rsa1.0_01237.1_g00003.1 Rsa1.0_01239.1_g00007.1 Rsa1.0_01246.1_g00006.1 Rsa1.0_01248.1_g00004.1 Rsa1.0_01249.1_g00004.1 Rsa1.0_01259.1_g00001.1 Rsa1.0_01262.1_g00002.1
Rsa1.0_01263.1_g00006.1 Rsa1.0_01270.1_g00002.1 Rsa1.0_01286.1_g00012.1 Rsa1.0_01292.1_g00008.1 Rsa1.0_01293.1_g00003.1 Rsa1.0_01302.1_g00005.1 Rsa1.0_01306.1_g00006.1 Rsa1.0_01310.1_g00012.1 Rsa1.0_01314.1_g00002.1 Rsa1.0_01317.1_g00002.1 Rsa1.0_01323.1_g00007.1 Rsa1.0_01336.1_g00009.1 Rsa1.0_01341.1_g00007.1 Rsa1.0_01344.1_g00004.1 Rsa1.0_01351.1_g00008.1 Rsa1.0_01359.1_g00003.1 Rsa1.0_01362.1_g00006.1 Rsa1.0_01376.1_g00007.1 Rsa1.0_01376.1_g00008.1 Rsa1.0_01377.1_g00005.1 Rsa1.0_01378.1_g00005.1 Rsa1.0_01380.1_g00002.1 Rsa1.0_01380.1_g00003.1 Rsa1.0_01397.1_g00007.1 Rsa1.0_01400.1_g00009.1
Rsa1.0_01403.1_g00006.1 Rsa1.0_01411.1_g00006.1 Rsa1.0_01419.1_g00017.1 Rsa1.0_01421.1_g00004.1 Rsa1.0_01429.1_g00006.1 Rsa1.0_01464.1_g00011.1 Rsa1.0_01464.1_g00012.1 Rsa1.0_01465.1_g00004.1 Rsa1.0_01466.1_g00005.1 Rsa1.0_01473.1_g00007.1 Rsa1.0_01474.1_g00010.1 Rsa1.0_01482.1_g00008.1 Rsa1.0_01509.1_g00002.1 Rsa1.0_01512.1_g00007.1 Rsa1.0_01522.1_g00011.1 Rsa1.0_01527.1_g00002.1 Rsa1.0_01527.1_g00003.1 Rsa1.0_01529.1_g00002.1 Rsa1.0_01554.1_g00002.1 Rsa1.0_01558.1_g00006.1 Rsa1.0_01559.1_g00010.1 Rsa1.0_01559.1_g00011.1 Rsa1.0_01563.1_g00006.1 Rsa1.0_01566.1_g00005.1 Rsa1.0_01568.1_g00002.1
Rsa1.0_01570.1_g00008.1 Rsa1.0_01579.1_g00003.1 Rsa1.0_01595.1_g00006.1 Rsa1.0_01599.1_g00003.1 Rsa1.0_01609.1_g00009.1 Rsa1.0_01616.1_g00005.1 Rsa1.0_01629.1_g00002.1 Rsa1.0_01632.1_g00013.1 Rsa1.0_01639.1_g00004.1 Rsa1.0_01647.1_g00008.1 Rsa1.0_01666.1_g00011.1 Rsa1.0_01674.1_g00002.1 Rsa1.0_01687.1_g00001.1 Rsa1.0_01689.1_g00002.1 Rsa1.0_01704.1_g00004.1 Rsa1.0_01716.1_g00004.1 Rsa1.0_01741.1_g00003.1 Rsa1.0_01763.1_g00004.1 Rsa1.0_01763.1_g00005.1 Rsa1.0_01777.1_g00006.1 Rsa1.0_01788.1_g00005.1 Rsa1.0_01799.1_g00004.1 Rsa1.0_01814.1_g00004.1 Rsa1.0_01814.1_g00008.1 Rsa1.0_01819.1_g00002.1
Rsa1.0_01825.1_g00005.1 Rsa1.0_01829.1_g00004.1 Rsa1.0_01831.1_g00003.1 Rsa1.0_01832.1_g00009.1 Rsa1.0_01867.1_g00003.1 Rsa1.0_01876.1_g00007.1 Rsa1.0_01878.1_g00004.1 Rsa1.0_01882.1_g00002.1 Rsa1.0_01882.1_g00006.1 Rsa1.0_01920.1_g00006.1 Rsa1.0_01920.1_g00012.1 Rsa1.0_01925.1_g00003.1 Rsa1.0_01925.1_g00004.1 Rsa1.0_01930.1_g00001.1 Rsa1.0_01933.1_g00001.1 Rsa1.0_01955.1_g00004.1 Rsa1.0_01957.1_g00003.1 Rsa1.0_01957.1_g00006.1 Rsa1.0_01957.1_g00007.1 Rsa1.0_01958.1_g00009.1 Rsa1.0_01961.1_g00002.1 Rsa1.0_01973.1_g00002.1 Rsa1.0_01986.1_g00007.1 Rsa1.0_01997.1_g00013.1 Rsa1.0_01998.1_g00008.1
Rsa1.0_02003.1_g00006.1 Rsa1.0_02003.1_g00007.1 Rsa1.0_02018.1_g00003.1 Rsa1.0_02020.1_g00003.1 Rsa1.0_02021.1_g00006.1 Rsa1.0_02022.1_g00005.1 Rsa1.0_02022.1_g00006.1 Rsa1.0_02032.1_g00004.1 Rsa1.0_02040.1_g00006.1 Rsa1.0_02042.1_g00003.1 Rsa1.0_02062.1_g00001.1 Rsa1.0_02064.1_g00010.1 Rsa1.0_02070.1_g00003.1 Rsa1.0_02072.1_g00003.1 Rsa1.0_02072.1_g00004.1 Rsa1.0_02104.1_g00006.1 Rsa1.0_02115.1_g00004.1 Rsa1.0_02117.1_g00004.1 Rsa1.0_02136.1_g00004.1 Rsa1.0_02139.1_g00008.1 Rsa1.0_02157.1_g00008.1 Rsa1.0_02158.1_g00001.1 Rsa1.0_02178.1_g00003.1 Rsa1.0_02192.1_g00010.1 Rsa1.0_02198.1_g00007.1
Rsa1.0_02200.1_g00006.1 Rsa1.0_02224.1_g00003.1 Rsa1.0_02224.1_g00004.1 Rsa1.0_02233.1_g00008.1 Rsa1.0_02236.1_g00008.1 Rsa1.0_02241.1_g00003.1 Rsa1.0_02256.1_g00001.1 Rsa1.0_02269.1_g00007.1 Rsa1.0_02271.1_g00006.1 Rsa1.0_02278.1_g00001.1 Rsa1.0_02281.1_g00006.1 Rsa1.0_02289.1_g00003.1 Rsa1.0_02295.1_g00008.1 Rsa1.0_02303.1_g00005.1 Rsa1.0_02322.1_g00002.1 Rsa1.0_02345.1_g00002.1 Rsa1.0_02345.1_g00003.1 Rsa1.0_02348.1_g00002.1 Rsa1.0_02355.1_g00001.1 Rsa1.0_02365.1_g00009.1 Rsa1.0_02367.1_g00001.1 Rsa1.0_02367.1_g00004.1 Rsa1.0_02391.1_g00005.1 Rsa1.0_02392.1_g00001.1 Rsa1.0_02400.1_g00006.1
Rsa1.0_02402.1_g00002.1 Rsa1.0_02406.1_g00004.1 Rsa1.0_02406.1_g00007.1 Rsa1.0_02407.1_g00004.1 Rsa1.0_02416.1_g00002.1 Rsa1.0_02453.1_g00004.1 Rsa1.0_02457.1_g00004.1 Rsa1.0_02477.1_g00001.1 Rsa1.0_02505.1_g00004.1 Rsa1.0_02505.1_g00005.1 Rsa1.0_02506.1_g00007.1 Rsa1.0_02510.1_g00002.1 Rsa1.0_02548.1_g00003.1 Rsa1.0_02550.1_g00015.1 Rsa1.0_02556.1_g00002.1 Rsa1.0_02567.1_g00002.1 Rsa1.0_02579.1_g00006.1 Rsa1.0_02608.1_g00004.1 Rsa1.0_02628.1_g00002.1 Rsa1.0_02649.1_g00001.1 Rsa1.0_02655.1_g00002.1 Rsa1.0_02655.1_g00006.1 Rsa1.0_02680.1_g00007.1 Rsa1.0_02687.1_g00004.1 Rsa1.0_02691.1_g00006.1
Rsa1.0_02707.1_g00007.1 Rsa1.0_02722.1_g00003.1 Rsa1.0_02723.1_g00003.1 Rsa1.0_02774.1_g00004.1 Rsa1.0_02777.1_g00004.1 Rsa1.0_02781.1_g00004.1 Rsa1.0_02783.1_g00007.1 Rsa1.0_02784.1_g00003.1 Rsa1.0_02798.1_g00003.1 Rsa1.0_02811.1_g00002.1 Rsa1.0_02826.1_g00003.1 Rsa1.0_02840.1_g00001.1 Rsa1.0_02843.1_g00004.1 Rsa1.0_02848.1_g00006.1 Rsa1.0_02870.1_g00005.1 Rsa1.0_02870.1_g00006.1 Rsa1.0_02880.1_g00004.1 Rsa1.0_02896.1_g00003.1 Rsa1.0_02900.1_g00001.1 Rsa1.0_02910.1_g00006.1 Rsa1.0_02926.1_g00003.1 Rsa1.0_02955.1_g00002.1 Rsa1.0_02969.1_g00003.1 Rsa1.0_02976.1_g00004.1 Rsa1.0_02996.1_g00001.1
Rsa1.0_03012.1_g00002.1 Rsa1.0_03033.1_g00006.1 Rsa1.0_03035.1_g00001.1 Rsa1.0_03036.1_g00002.1 Rsa1.0_03058.1_g00002.1 Rsa1.0_03070.1_g00002.1 Rsa1.0_03084.1_g00002.1 Rsa1.0_03103.1_g00001.1 Rsa1.0_03120.1_g00001.1 Rsa1.0_03120.1_g00002.1 Rsa1.0_03125.1_g00001.1 Rsa1.0_03146.1_g00004.1 Rsa1.0_03163.1_g00003.1 Rsa1.0_03178.1_g00001.1 Rsa1.0_03178.1_g00004.1 Rsa1.0_03179.1_g00003.1 Rsa1.0_03201.1_g00001.1 Rsa1.0_03235.1_g00005.1 Rsa1.0_03235.1_g00006.1 Rsa1.0_03256.1_g00002.1 Rsa1.0_03270.1_g00001.1 Rsa1.0_03271.1_g00001.1 Rsa1.0_03287.1_g00001.1 Rsa1.0_03287.1_g00002.1 Rsa1.0_03292.1_g00006.1
Rsa1.0_03317.1_g00001.1 Rsa1.0_03318.1_g00004.1 Rsa1.0_03327.1_g00006.1 Rsa1.0_03345.1_g00001.1 Rsa1.0_03379.1_g00004.1 Rsa1.0_03390.1_g00003.1 Rsa1.0_03407.1_g00003.1 Rsa1.0_03407.1_g00004.1 Rsa1.0_03413.1_g00002.1 Rsa1.0_03413.1_g00003.1 Rsa1.0_03422.1_g00003.1 Rsa1.0_03424.1_g00001.1 Rsa1.0_03424.1_g00002.1 Rsa1.0_03447.1_g00001.1 Rsa1.0_03463.1_g00002.1 Rsa1.0_03474.1_g00002.1 Rsa1.0_03484.1_g00002.1 Rsa1.0_03502.1_g00005.1 Rsa1.0_03516.1_g00001.1 Rsa1.0_03521.1_g00004.1 Rsa1.0_03538.1_g00003.1 Rsa1.0_03561.1_g00005.1 Rsa1.0_03570.1_g00001.1 Rsa1.0_03576.1_g00001.1 Rsa1.0_03582.1_g00001.1
Rsa1.0_03605.1_g00001.1 Rsa1.0_03631.1_g00004.1 Rsa1.0_03634.1_g00010.1 Rsa1.0_03642.1_g00001.1 Rsa1.0_03678.1_g00002.1 Rsa1.0_03698.1_g00002.1 Rsa1.0_03705.1_g00003.1 Rsa1.0_03711.1_g00004.1 Rsa1.0_03733.1_g00004.1 Rsa1.0_03736.1_g00004.1 Rsa1.0_03766.1_g00003.1 Rsa1.0_03774.1_g00001.1 Rsa1.0_03794.1_g00005.1 Rsa1.0_03834.1_g00005.1 Rsa1.0_03848.1_g00004.1 Rsa1.0_03884.1_g00001.1 Rsa1.0_03890.1_g00004.1 Rsa1.0_03898.1_g00002.1 Rsa1.0_03898.1_g00003.1 Rsa1.0_03914.1_g00002.1 Rsa1.0_03930.1_g00002.1 Rsa1.0_03992.1_g00004.1 Rsa1.0_04029.1_g00001.1 Rsa1.0_04033.1_g00004.1 Rsa1.0_04051.1_g00003.1
Rsa1.0_04053.1_g00002.1 Rsa1.0_04057.1_g00001.1 Rsa1.0_04105.1_g00001.1 Rsa1.0_04109.1_g00001.1 Rsa1.0_04142.1_g00003.1 Rsa1.0_04142.1_g00004.1 Rsa1.0_04168.1_g00003.1 Rsa1.0_04183.1_g00005.1 Rsa1.0_04183.1_g00006.1 Rsa1.0_04223.1_g00005.1 Rsa1.0_04225.1_g00001.1 Rsa1.0_04250.1_g00001.1 Rsa1.0_04270.1_g00001.1 Rsa1.0_04288.1_g00004.1 Rsa1.0_04310.1_g00003.1 Rsa1.0_04310.1_g00004.1 Rsa1.0_04312.1_g00002.1 Rsa1.0_04315.1_g00002.1 Rsa1.0_04318.1_g00002.1 Rsa1.0_04355.1_g00003.1 Rsa1.0_04379.1_g00003.1 Rsa1.0_04395.1_g00001.1 Rsa1.0_04413.1_g00003.1 Rsa1.0_04436.1_g00001.1 Rsa1.0_04443.1_g00005.1
Rsa1.0_04446.1_g00003.1 Rsa1.0_04466.1_g00001.1 Rsa1.0_04482.1_g00001.1 Rsa1.0_04511.1_g00001.1 Rsa1.0_04524.1_g00002.1 Rsa1.0_04630.1_g00005.1 Rsa1.0_04662.1_g00001.1 Rsa1.0_04674.1_g00003.1 Rsa1.0_04679.1_g00003.1 Rsa1.0_04732.1_g00001.1 Rsa1.0_04811.1_g00002.1 Rsa1.0_04910.1_g00004.1 Rsa1.0_04910.1_g00005.1 Rsa1.0_04911.1_g00001.1 Rsa1.0_04960.1_g00004.1 Rsa1.0_04991.1_g00001.1 Rsa1.0_05015.1_g00001.1 Rsa1.0_05019.1_g00002.1 Rsa1.0_05081.1_g00002.1 Rsa1.0_05082.1_g00002.1 Rsa1.0_05117.1_g00002.1 Rsa1.0_05125.1_g00001.1 Rsa1.0_05194.1_g00004.1 Rsa1.0_05204.1_g00004.1 Rsa1.0_05257.1_g00001.1
Rsa1.0_05321.1_g00001.1 Rsa1.0_05325.1_g00003.1 Rsa1.0_05395.1_g00001.1 Rsa1.0_05397.1_g00002.1 Rsa1.0_05426.1_g00002.1 Rsa1.0_05433.1_g00003.1 Rsa1.0_05519.1_g00002.1 Rsa1.0_05542.1_g00004.1 Rsa1.0_05562.1_g00003.1 Rsa1.0_05571.1_g00002.1 Rsa1.0_05636.1_g00001.1 Rsa1.0_05717.1_g00001.1 Rsa1.0_05725.1_g00001.1 Rsa1.0_05753.1_g00003.1 Rsa1.0_05755.1_g00001.1 Rsa1.0_05785.1_g00003.1 Rsa1.0_05874.1_g00001.1 Rsa1.0_05887.1_g00001.1 Rsa1.0_05897.1_g00002.1 Rsa1.0_05918.1_g00001.1 Rsa1.0_05940.1_g00001.1 Rsa1.0_05945.1_g00002.1 Rsa1.0_05958.1_g00002.1 Rsa1.0_06022.1_g00003.1 Rsa1.0_06091.1_g00001.1
Rsa1.0_06134.1_g00002.1 Rsa1.0_06138.1_g00001.1 Rsa1.0_06160.1_g00002.1 Rsa1.0_06168.1_g00001.1 Rsa1.0_06209.1_g00002.1 Rsa1.0_06332.1_g00001.1 Rsa1.0_06333.1_g00001.1 Rsa1.0_06356.1_g00001.1 Rsa1.0_06361.1_g00002.1 Rsa1.0_06389.1_g00003.1 Rsa1.0_06412.1_g00001.1 Rsa1.0_06417.1_g00001.1 Rsa1.0_06430.1_g00003.1 Rsa1.0_06488.1_g00005.1 Rsa1.0_06488.1_g00006.1 Rsa1.0_06596.1_g00003.1 Rsa1.0_06677.1_g00003.1 Rsa1.0_06699.1_g00001.1 Rsa1.0_08048.1_g00001.1

Targets with a motif in a conserved element (2695):
Rsa1.0_00001.1_g00004.1, Rsa1.0_00001.1_g00029.1, Rsa1.0_00001.1_g00053.1, Rsa1.0_00001.1_g00061.1, Rsa1.0_00001.1_g00062.1, Rsa1.0_00001.1_g00066.1, Rsa1.0_00001.1_g00084.1, Rsa1.0_00002.1_g00011.1, Rsa1.0_00002.1_g00017.1, Rsa1.0_00002.1_g00022.1, Rsa1.0_00002.1_g00044.1, Rsa1.0_00002.1_g00047.1, Rsa1.0_00002.1_g00079.1, Rsa1.0_00002.1_g00086.1, Rsa1.0_00002.1_g00093.1, Rsa1.0_00002.1_g00103.1, Rsa1.0_00003.1_g00003.1, Rsa1.0_00005.1_g00005.1, Rsa1.0_00005.1_g00022.1, Rsa1.0_00005.1_g00048.1, Rsa1.0_00005.1_g00050.1, Rsa1.0_00005.1_g00052.1, Rsa1.0_00005.1_g00058.1, Rsa1.0_00006.1_g00024.1, Rsa1.0_00006.1_g00039.1,
Rsa1.0_00006.1_g00047.1, Rsa1.0_00007.1_g00013.1, Rsa1.0_00007.1_g00023.1, Rsa1.0_00007.1_g00039.1, Rsa1.0_00008.1_g00021.1, Rsa1.0_00008.1_g00024.1, Rsa1.0_00008.1_g00026.1, Rsa1.0_00008.1_g00028.1, Rsa1.0_00008.1_g00047.1, Rsa1.0_00008.1_g00063.1, Rsa1.0_00008.1_g00064.1, Rsa1.0_00009.1_g00015.1, Rsa1.0_00009.1_g00020.1, Rsa1.0_00009.1_g00030.1, Rsa1.0_00009.1_g00038.1, Rsa1.0_00009.1_g00055.1, Rsa1.0_00010.1_g00002.1, Rsa1.0_00010.1_g00030.1, Rsa1.0_00010.1_g00041.1, Rsa1.0_00011.1_g00002.1, Rsa1.0_00011.1_g00003.1, Rsa1.0_00011.1_g00020.1, Rsa1.0_00012.1_g00010.1, Rsa1.0_00012.1_g00030.1, Rsa1.0_00013.1_g00013.1,
Rsa1.0_00014.1_g00003.1, Rsa1.0_00014.1_g00008.1, Rsa1.0_00014.1_g00034.1, Rsa1.0_00015.1_g00005.1, Rsa1.0_00015.1_g00006.1, Rsa1.0_00015.1_g00036.1, Rsa1.0_00015.1_g00045.1, Rsa1.0_00015.1_g00057.1, Rsa1.0_00015.1_g00082.1, Rsa1.0_00015.1_g00090.1, Rsa1.0_00016.1_g00004.1, Rsa1.0_00016.1_g00014.1, Rsa1.0_00016.1_g00030.1, Rsa1.0_00016.1_g00037.1, Rsa1.0_00016.1_g00046.1, Rsa1.0_00016.1_g00047.1, Rsa1.0_00016.1_g00058.1, Rsa1.0_00016.1_g00060.1, Rsa1.0_00016.1_g00061.1, Rsa1.0_00016.1_g00062.1, Rsa1.0_00016.1_g00065.1, Rsa1.0_00016.1_g00066.1, Rsa1.0_00016.1_g00098.1, Rsa1.0_00016.1_g00112.1, Rsa1.0_00016.1_g00125.1,
Rsa1.0_00017.1_g00023.1, Rsa1.0_00017.1_g00030.1, Rsa1.0_00017.1_g00049.1, Rsa1.0_00017.1_g00073.1, Rsa1.0_00017.1_g00074.1, Rsa1.0_00017.1_g00086.1, Rsa1.0_00017.1_g00092.1, Rsa1.0_00017.1_g00095.1, Rsa1.0_00017.1_g00105.1, Rsa1.0_00017.1_g00125.1, Rsa1.0_00017.1_g00132.1, Rsa1.0_00017.1_g00134.1, Rsa1.0_00017.1_g00147.1, Rsa1.0_00017.1_g00154.1, Rsa1.0_00017.1_g00160.1, Rsa1.0_00017.1_g00161.1, Rsa1.0_00017.1_g00162.1, Rsa1.0_00018.1_g00010.1, Rsa1.0_00018.1_g00020.1, Rsa1.0_00018.1_g00029.1, Rsa1.0_00018.1_g00042.1, Rsa1.0_00018.1_g00055.1, Rsa1.0_00018.1_g00060.1, Rsa1.0_00018.1_g00062.1, Rsa1.0_00019.1_g00035.1,
Rsa1.0_00019.1_g00076.1, Rsa1.0_00020.1_g00009.1, Rsa1.0_00020.1_g00011.1, Rsa1.0_00020.1_g00015.1, Rsa1.0_00020.1_g00019.1, Rsa1.0_00020.1_g00021.1, Rsa1.0_00020.1_g00033.1, Rsa1.0_00020.1_g00038.1, Rsa1.0_00020.1_g00047.1, Rsa1.0_00020.1_g00053.1, Rsa1.0_00021.1_g00002.1, Rsa1.0_00021.1_g00031.1, Rsa1.0_00022.1_g00013.1, Rsa1.0_00022.1_g00020.1, Rsa1.0_00022.1_g00030.1, Rsa1.0_00023.1_g00014.1, Rsa1.0_00023.1_g00022.1, Rsa1.0_00024.1_g00012.1, Rsa1.0_00024.1_g00014.1, Rsa1.0_00024.1_g00019.1, Rsa1.0_00025.1_g00006.1, Rsa1.0_00025.1_g00009.1, Rsa1.0_00025.1_g00030.1, Rsa1.0_00025.1_g00032.1, Rsa1.0_00026.1_g00011.1,
Rsa1.0_00027.1_g00026.1, Rsa1.0_00027.1_g00058.1, Rsa1.0_00028.1_g00003.1, Rsa1.0_00028.1_g00006.1, Rsa1.0_00028.1_g00026.1, Rsa1.0_00028.1_g00047.1, Rsa1.0_00029.1_g00001.1, Rsa1.0_00029.1_g00008.1, Rsa1.0_00029.1_g00010.1, Rsa1.0_00029.1_g00019.1, Rsa1.0_00030.1_g00001.1, Rsa1.0_00030.1_g00002.1, Rsa1.0_00030.1_g00014.1, Rsa1.0_00030.1_g00022.1, Rsa1.0_00030.1_g00038.1, Rsa1.0_00031.1_g00013.1, Rsa1.0_00031.1_g00017.1, Rsa1.0_00031.1_g00021.1, Rsa1.0_00031.1_g00039.1, Rsa1.0_00032.1_g00002.1, Rsa1.0_00032.1_g00013.1, Rsa1.0_00032.1_g00018.1, Rsa1.0_00032.1_g00031.1, Rsa1.0_00032.1_g00032.1, Rsa1.0_00033.1_g00006.1,
Rsa1.0_00033.1_g00022.1, Rsa1.0_00033.1_g00027.1, Rsa1.0_00033.1_g00031.1, Rsa1.0_00033.1_g00046.1, Rsa1.0_00034.1_g00006.1, Rsa1.0_00034.1_g00009.1, Rsa1.0_00034.1_g00024.1, Rsa1.0_00034.1_g00026.1, Rsa1.0_00034.1_g00027.1, Rsa1.0_00034.1_g00035.1, Rsa1.0_00035.1_g00031.1, Rsa1.0_00036.1_g00018.1, Rsa1.0_00037.1_g00015.1, Rsa1.0_00037.1_g00028.1, Rsa1.0_00037.1_g00050.1, Rsa1.0_00038.1_g00009.1, Rsa1.0_00038.1_g00025.1, Rsa1.0_00038.1_g00038.1, Rsa1.0_00039.1_g00005.1, Rsa1.0_00039.1_g00015.1, Rsa1.0_00040.1_g00009.1, Rsa1.0_00040.1_g00016.1, Rsa1.0_00040.1_g00017.1, Rsa1.0_00040.1_g00019.1, Rsa1.0_00040.1_g00020.1,
Rsa1.0_00040.1_g00036.1, Rsa1.0_00040.1_g00041.1, Rsa1.0_00040.1_g00052.1, Rsa1.0_00040.1_g00064.1, Rsa1.0_00041.1_g00003.1, Rsa1.0_00041.1_g00004.1, Rsa1.0_00041.1_g00029.1, Rsa1.0_00041.1_g00034.1, Rsa1.0_00041.1_g00035.1, Rsa1.0_00041.1_g00036.1, Rsa1.0_00042.1_g00018.1, Rsa1.0_00042.1_g00019.1, Rsa1.0_00042.1_g00030.1, Rsa1.0_00042.1_g00031.1, Rsa1.0_00044.1_g00039.1, Rsa1.0_00045.1_g00014.1, Rsa1.0_00045.1_g00020.1, Rsa1.0_00045.1_g00022.1, Rsa1.0_00045.1_g00023.1, Rsa1.0_00045.1_g00036.1, Rsa1.0_00045.1_g00065.1, Rsa1.0_00046.1_g00022.1, Rsa1.0_00047.1_g00014.1, Rsa1.0_00047.1_g00015.1, Rsa1.0_00047.1_g00032.1,
Rsa1.0_00047.1_g00033.1, Rsa1.0_00047.1_g00036.1, Rsa1.0_00048.1_g00029.1, Rsa1.0_00048.1_g00030.1, Rsa1.0_00049.1_g00005.1, Rsa1.0_00049.1_g00013.1, Rsa1.0_00049.1_g00014.1, Rsa1.0_00049.1_g00020.1, Rsa1.0_00050.1_g00015.1, Rsa1.0_00050.1_g00018.1, Rsa1.0_00051.1_g00008.1, Rsa1.0_00052.1_g00003.1, Rsa1.0_00052.1_g00025.1, Rsa1.0_00053.1_g00016.1, Rsa1.0_00053.1_g00036.1, Rsa1.0_00053.1_g00039.1, Rsa1.0_00053.1_g00040.1, Rsa1.0_00054.1_g00022.1, Rsa1.0_00055.1_g00012.1, Rsa1.0_00055.1_g00016.1, Rsa1.0_00055.1_g00029.1, Rsa1.0_00055.1_g00030.1, Rsa1.0_00055.1_g00038.1, Rsa1.0_00055.1_g00053.1, Rsa1.0_00055.1_g00057.1,
Rsa1.0_00056.1_g00013.1, Rsa1.0_00056.1_g00019.1, Rsa1.0_00056.1_g00022.1, Rsa1.0_00056.1_g00029.1, Rsa1.0_00056.1_g00039.1, Rsa1.0_00056.1_g00045.1, Rsa1.0_00056.1_g00053.1, Rsa1.0_00056.1_g00056.1, Rsa1.0_00056.1_g00063.1, Rsa1.0_00058.1_g00004.1, Rsa1.0_00058.1_g00007.1, Rsa1.0_00058.1_g00013.1, Rsa1.0_00058.1_g00014.1, Rsa1.0_00058.1_g00017.1, Rsa1.0_00058.1_g00020.1, Rsa1.0_00058.1_g00024.1, Rsa1.0_00058.1_g00032.1, Rsa1.0_00059.1_g00008.1, Rsa1.0_00060.1_g00015.1, Rsa1.0_00060.1_g00022.1, Rsa1.0_00061.1_g00002.1, Rsa1.0_00061.1_g00012.1, Rsa1.0_00061.1_g00027.1, Rsa1.0_00062.1_g00039.1, Rsa1.0_00063.1_g00002.1,
Rsa1.0_00063.1_g00006.1, Rsa1.0_00063.1_g00014.1, Rsa1.0_00063.1_g00030.1, Rsa1.0_00064.1_g00001.1, Rsa1.0_00064.1_g00010.1, Rsa1.0_00064.1_g00051.1, Rsa1.0_00064.1_g00052.1, Rsa1.0_00064.1_g00054.1, Rsa1.0_00065.1_g00022.1, Rsa1.0_00065.1_g00023.1, Rsa1.0_00065.1_g00057.1, Rsa1.0_00065.1_g00064.1, Rsa1.0_00065.1_g00069.1, Rsa1.0_00067.1_g00001.1, Rsa1.0_00067.1_g00004.1, Rsa1.0_00067.1_g00006.1, Rsa1.0_00067.1_g00017.1, Rsa1.0_00067.1_g00035.1, Rsa1.0_00067.1_g00071.1, Rsa1.0_00068.1_g00005.1, Rsa1.0_00068.1_g00006.1, Rsa1.0_00068.1_g00021.1, Rsa1.0_00070.1_g00005.1, Rsa1.0_00070.1_g00008.1, Rsa1.0_00070.1_g00033.1,
Rsa1.0_00070.1_g00034.1, Rsa1.0_00071.1_g00013.1, Rsa1.0_00071.1_g00024.1, Rsa1.0_00072.1_g00004.1, Rsa1.0_00073.1_g00004.1, Rsa1.0_00073.1_g00005.1, Rsa1.0_00073.1_g00012.1, Rsa1.0_00073.1_g00035.1, Rsa1.0_00074.1_g00020.1, Rsa1.0_00075.1_g00014.1, Rsa1.0_00075.1_g00019.1, Rsa1.0_00075.1_g00021.1, Rsa1.0_00075.1_g00025.1, Rsa1.0_00075.1_g00026.1, Rsa1.0_00075.1_g00032.1, Rsa1.0_00076.1_g00004.1, Rsa1.0_00076.1_g00010.1, Rsa1.0_00077.1_g00002.1, Rsa1.0_00077.1_g00007.1, Rsa1.0_00077.1_g00008.1, Rsa1.0_00077.1_g00010.1, Rsa1.0_00077.1_g00012.1, Rsa1.0_00077.1_g00026.1, Rsa1.0_00078.1_g00011.1, Rsa1.0_00078.1_g00033.1,
Rsa1.0_00078.1_g00034.1, Rsa1.0_00078.1_g00035.1, Rsa1.0_00079.1_g00004.1, Rsa1.0_00079.1_g00007.1, Rsa1.0_00079.1_g00020.1, Rsa1.0_00079.1_g00028.1, Rsa1.0_00079.1_g00032.1, Rsa1.0_00079.1_g00035.1, Rsa1.0_00079.1_g00043.1, Rsa1.0_00080.1_g00005.1, Rsa1.0_00080.1_g00028.1, Rsa1.0_00081.1_g00007.1, Rsa1.0_00082.1_g00030.1, Rsa1.0_00083.1_g00002.1, Rsa1.0_00083.1_g00009.1, Rsa1.0_00083.1_g00010.1, Rsa1.0_00083.1_g00015.1, Rsa1.0_00083.1_g00017.1, Rsa1.0_00083.1_g00029.1, Rsa1.0_00083.1_g00037.1, Rsa1.0_00084.1_g00015.1, Rsa1.0_00084.1_g00019.1, Rsa1.0_00086.1_g00012.1, Rsa1.0_00086.1_g00013.1, Rsa1.0_00087.1_g00003.1
